Galactose metabolism in Hephaestia caeni

Class: Carbohydrate metabolism. Proteins placed by automatic annotation (unreviewed entries).

Member: UDP-glucose 4-epimerase (EC 5.1.3.2). Genes: DFR49_2721 (A0A397P4I4)
  UDP-alpha-D-glucose = UDP-alpha-D-galactose [RHEA:22168]
